Tryptophan metabolism - Enterobacter hormaechei subsp. hormaechei
KEGG pathway eclz00380
Organism: Enterobacter hormaechei subsp. hormaechei (Prokaryotes > Bacteria > Enterobacteria > Enterobacter)
Derived from the reference map by orthology, which does not show that the pathway is active here.
Class: Metabolism > Amino acid metabolism

Reactions
3-Hydroxyanthranilate => Cinnavalininate. 2 3-Hydroxyanthranilate + 4 Oxygen <=> Cinnavalininate + 2 Superoxide + 2 Hydrogen peroxide + 2 H+ (R02670, EC 1.11.1.21, 1.11.1.6). Catalysed by catalase: katE (LI64_09145); catalase-peroxidase: LI64_21270.
Indolepyruvate => Indole-3-acetaldehyde. Indolepyruvate <=> Indole-3-acetaldehyde + CO2 (R01974, EC 4.1.1.74). Catalysed by indolepyruvate decarboxylase: LI64_15110.
Indole-3-acetaldehyde => Indole-3-acetate. Indole-3-acetaldehyde + NAD+ + H2O <=> Indole-3-acetate + NADH + H+ (R02678, EC 1.2.1.3). Catalysed by aldehyde dehydrogenase (NAD+): LI64_02915.
2-Oxoadipate => Glutaryl-CoA. 2-Oxoadipate + CoA + NAD+ <=> Glutaryl-CoA + CO2 + NADH + H+ (R01933, EC 1.2.1.-). Catalysed by dihydrolipoyl dehydrogenase: LI64_03880; 2-oxoglutarate dehydrogenase E2 component (dihydrolipoamide succinyltransferase): LI64_06745.
Crotonoyl-CoA => (S)-3-Hydroxybutanoyl-CoA. (S)-3-Hydroxybutanoyl-CoA <=> Crotonoyl-CoA + H2O (R03026, EC 4.2.1.17). Catalysed by enoyl-CoA hydratase: LI64_10415; 3-hydroxyacyl-CoA dehydrogenase / enoyl-CoA hydratase / 3-hydroxybutyryl-CoA epimerase: fadJ (LI64_15040); 3-hydroxyacyl-CoA dehydrogenase / enoyl-CoA hydratase / 3-hydroxybutyryl-CoA epimerase / enoyl-CoA isomerase: fadB (LI64_20915).
(S)-3-Hydroxybutanoyl-CoA => Acetoacetyl-CoA. (S)-3-Hydroxybutanoyl-CoA + NAD+ <=> Acetoacetyl-CoA + NADH + H+ (R01975, EC 1.1.1.35). Catalysed by 3-hydroxyacyl-CoA dehydrogenase / enoyl-CoA hydratase / 3-hydroxybutyryl-CoA epimerase: fadJ; 3-hydroxyacyl-CoA dehydrogenase / enoyl-CoA hydratase / 3-hydroxybutyryl-CoA epimerase / enoyl-CoA isomerase: fadB.
Acetoacetyl-CoA => Acetyl-CoA. 2 Acetyl-CoA <=> CoA + Acetoacetyl-CoA (R00238, EC 2.3.1.9). Catalysed by acetyl-CoA C-acetyltransferase: LI64_17190.
5-Hydroxyindoleacetaldehyde => 5-Hydroxyindoleacetate. 5-Hydroxyindoleacetaldehyde + NAD+ + H2O <=> 5-Hydroxyindoleacetate + H+ + NADH (R04903, EC 1.2.1.3). Catalysed by aldehyde dehydrogenase (NAD+): LI64_02915.
